Aromatic Compound degradation in Alcanivorax pacificus W11 5
Subsystem of EMBL GEMs Alcanivorax pacificus W11 5, a genome-scale metabolic model of Alcanivorax pacificus W11 5. It holds 4 reactions and 1 gene.
The model file names no subsystems; reactions are grouped by the subsystem or pathway that their identifiers have in BiGG, VMH, KEGG or MetaCyc, so a group may be only a fragment of its pathway.

reaction | equation | compartment | EC | gene rule | PMID
BSCT: Benzoylsuccinyl-CoA thiolase | Coenzyme A + 4 H+ + O-Succinylbenzoyl-CoA ⇌ Succinyl-CoA + Benzoyl-CoA | cytosol | - | - | -
SUCBZT1: Succinyl:benzoate CoA transferase | 4 H+ + Succinyl-CoA + Benzoate ⇌ Succinate + Benzoyl-CoA | cytosol | - | - | -
BZDH: Benzaldehyde dehydrogenase | H2O + Nicotinamide adenine dinucleotide + Benzaldehyde → 2 H+ + Nicotinamide adenine dinucleotide - reduced + Benzoate | cytosol | 1.2.1.29 | WP_008737911.1 | -
VNDH_2: VNDH 2 | H2O + Nicotinamide adenine dinucleotide + 4-Hydroxybenzaldehyde → 4-Hydroxybenzoate + 2 H+ + Nicotinamide adenine dinucleotide - reduced | cytosol | 1.2.1.64 | WP_008737911.1 | -